Clusters of the STRING functional association network
Organism: Callithrix jacchus

[2Fe-2S] cluster assembly, and BolA protein: F7I3B7_CALJA, ZNF576, BOLA3, HSCB, ENSCJAP00000068783, FER1L6
Vitamin B1 (thiamin) metabolism, and Protein lipoylation: LIAS, LIPT1, SLC19A2, SLC19A3, SLC25A19, ART3, TPK1, ENSCJAP00000055532, LIPT2, THTPA, ENSCJAP00000059497, ENSCJAP00000068422
Vitamin B1 (thiamin) metabolism: SLC19A2, SLC19A3, SLC25A19, TPK1, THTPA
Lipoic acid metabolism, and Lipoate synthase activity: LIAS, LIPT1, ENSCJAP00000055532, LIPT2, ENSCJAP00000068422
Mixed, incl. Essential protein Yae1, N terminal, and Methyltransferase domain: RRNAD1, ORAOV1, C16orf86, ENSCJAP00000068313, YAE1, LOC103788723
Mixed, incl. tRNA threonylcarbamoyladenosine metabolic process, and Acid phosphatase activity: YRDC, ACP6, OSGEPL1, SERPINI1, F6R7Y8_CALJA, F6R7K4_CALJA, RTBDN, ACP5, NUBPL, PPM1M, TMCO4, TOR3A, FLAD1, OSGEP, CDK5RAP1, SPON1, ACP1, ZNF551, RFK, ENSCJAP00000060185, LAGE3, TP53RK, OSGEPL1-2, ENSCJAP00000066763, GON7, SLC52A2, DTD2, ENSCJAP00000074341, RFT1, ENSCJAP00000075532, ENSCJAP00000076575, PUDP, PTPRU
Mixed, incl. Acid phosphatase activity, and Flavin-containing compound metabolic process: ACP6, RTBDN, ACP5, NUBPL, PPM1M, TOR3A, FLAD1, ACP1, ZNF551, RFK, ENSCJAP00000066763, SLC52A2, DTD2, ENSCJAP00000074341, RFT1, ENSCJAP00000075532, ENSCJAP00000076575, PTPRU
Mixed, incl. Riboflavin metabolism, and Blockage of phagosome acidification: RTBDN, ACP5, NUBPL, FLAD1, ACP1, ZNF551, RFK, ENSCJAP00000066763, SLC52A2, DTD2, ENSCJAP00000074341, ENSCJAP00000075532, ENSCJAP00000076575
Blockage of phagosome acidification, and AAA domain: NUBPL, ACP1, ENSCJAP00000066763, DTD2, ENSCJAP00000074341
Riboflavin metabolism, and Riboflavin transport: RTBDN, ACP5, FLAD1, ZNF551, RFK, SLC52A2
Mixed, incl. Lysobisphosphatidic acid metabolic process, and Torsin: ACP6, PPM1M, TOR3A, RFT1, PTPRU
tRNA threonylcarbamoyladenosine modification, and EKC/KEOPS complex: YRDC, OSGEPL1, F6R7Y8_CALJA, F6R7K4_CALJA, OSGEP, ENSCJAP00000060185, LAGE3, TP53RK, OSGEPL1-2, GON7, PUDP
EKC/KEOPS complex: F6R7Y8_CALJA, F6R7K4_CALJA, OSGEP, TP53RK, OSGEPL1-2, GON7
Mixed, incl. Synthesis of Prostaglandins (PG) and Thromboxanes (TX), and Biosynthesis of specialized proresolving mediators (SPMs): LTA4H, SLCO2A1, PTGER1, PTGS2, LTC4S, PTGR2, PTGIR, ZNF157, ALOXE3, EPHX4, SLC25A14, F7G550_CALJA, ALOX5AP, GPR68, GPRASP1, CMKLR1, EPHX3, PTGER3, HPGD, PTGES3, GPR27, PTGIS, PTGR1, FAM133A, PTGES, COTL1, TENT5D, ALOX5, PKIB, TMEM63A, PTGDS, PTGES2, HPGDS
Mixed, incl. Synthesis of Prostaglandins (PG) and Thromboxanes (TX), and Biosynthesis of specialized proresolving mediators (SPMs): LTA4H, SLCO2A1, PTGER1, PTGS2, LTC4S, PTGIR, ZNF157, ALOXE3, EPHX4, ALOX5AP, GPR68, CMKLR1, EPHX3, PTGER3, HPGD, PTGES3, GPR27, PTGIS, PTGR1, PTGES, COTL1, ALOX5, PKIB, TMEM63A, PTGDS, PTGES2, HPGDS
Mixed, incl. Synthesis of Prostaglandins (PG) and Thromboxanes (TX), and Prostaglandin DP receptor: SLCO2A1, PTGER1, PTGS2, PTGIR, ZNF157, GPR68, PTGER3, HPGD, PTGES3, GPR27, PTGIS, PTGES, PKIB, TMEM63A, PTGDS, PTGES2, HPGDS
Synthesis of Prostaglandins (PG) and Thromboxanes (TX), and cAMP-dependent protein kinase inhibitor: SLCO2A1, PTGER1, PTGS2, HPGD, PTGES3, PTGIS, PTGES, PKIB, PTGDS, PTGES2, HPGDS
prostaglandin-E synthase activity, and Cyclooxygenase pathway: PTGS2, PTGES3, PTGIS, PTGES, PTGES2
Mixed, incl. Prostaglandin receptor activity, and Osmolarity-sensing cation channel activity: PTGIR, ZNF157, GPR68, PTGER3, GPR27, TMEM63A
Synthesis of Lipoxins (LX), and leukotriene-A4 hydrolase activity: LTA4H, LTC4S, ALOXE3, ALOX5AP, COTL1, ALOX5
Mixed, incl. Oxidoreductase, N-terminal domain, and Malate transport: PTGR2, SLC25A14, GPRASP1, FAM133A, TENT5D
Mostly uncharacterized, incl. Ultradian rhythm, and Aspartyl protease: SYT12, KCNA3, LIPN, NPAT, NPDC1, SIPA1L3, PNPLA1, ENOX1, CAMK2N2, CDC42EP1, C10orf71, DNASE1L3, ARHGAP28, PIM3, CASP8AP2, ASPRV1, ENSCJAP00000078559
Mixed, incl. Aspartyl protease, and Domain of unknown function DUF4585: LIPN, PNPLA1, C10orf71, ARHGAP28, ASPRV1
Mixed, incl. Regulation of neutrophil mediated cytotoxicity, and Calcium/calmodulin-dependent protein kinase II inhibitor: SYT12, CAMK2N2, CDC42EP1, DNASE1L3, ENSCJAP00000078559
Mixed, incl. Ribosomal protein L11/L12, and Ribosomal protein L30, ferredoxin-like fold domain: MRPL11, MRPL40, MRPL30, MRPL41, MRPL23, MRPL49
Mixed, incl. Protein FAM118, and Negative regulation of autophagosome maturation: FAM118A, LACTB2, FAM118B, TMEM39A, BMPER, JSRP1, DGLUCY, C11orf95, RHBDD3, KNCN, C8orf33, F7F281_CALJA, TMEM39B, MKNK1, DNAJC18, ENSCJAP00000075137, ENSCJAP00000077154, LETM2
Mixed, incl. Protein FAM118, and Negative regulation of autophagosome maturation: FAM118A, LACTB2, FAM118B, TMEM39A, BMPER, JSRP1, C11orf95, RHBDD3, C8orf33, TMEM39B, DNAJC18, ENSCJAP00000077154, LETM2
Mixed, incl. Protein FAM118, and UBA/TS-N domain: FAM118A, RHBDD3, TMEM39B, ENSCJAP00000077154, LETM2
Mixed, incl. CD24 protein, and Cuticular plate: DGLUCY, KNCN, F7F281_CALJA, MKNK1, ENSCJAP00000075137
Mixed, incl. PPIC-type PPIASE domain, and Protein Family FAM117: GLCCI1, FAM102B, RCAN1, FAM76B, SYAP1, FAM117A, FAM76A, CFAP73, HIPK1, RNF169, DCAF7, PIN4, F7F1V3_CALJA, OSER1, DYRK2, F7DNP5_CALJA, IQCD, PIN1, FAM53C, ENSCJAP00000054366, LZTS2, FAM117B, RITA1, ZNF580, STYX, ENSCJAP00000066445, ENSCJAP00000068715, RBM43, BEX4, ENSCJAP00000072519, EFCAB11, DYRK1A, TENT5B, DYRK1B, ENSCJAP00000077371
Mixed, incl. Protein Family FAM117, and UDP-glucose transmembrane transporter activity: GLCCI1, FAM76B, FAM117A, FAM76A, RNF169, DCAF7, OSER1, FAM53C, ENSCJAP00000054366, LZTS2, FAM117B, ZNF580, ENSCJAP00000066445, ENSCJAP00000068715, RBM43, EFCAB11, DYRK1A, TENT5B, DYRK1B
Mixed, incl. Protein Family FAM117, and Family of FAM53: GLCCI1, FAM76B, FAM76A, RNF169, DCAF7, FAM53C, FAM117B, RBM43, EFCAB11, DYRK1A, TENT5B, DYRK1B
Mixed, incl. Family of FAM53, and Amyloid-beta formation: RNF169, DCAF7, FAM53C, DYRK1A, DYRK1B
Mixed, incl. PPIC-type PPIASE domain, and Negative regulation of calcineurin-mediated signaling: FAM102B, RCAN1, SYAP1, CFAP73, HIPK1, PIN4, F7F1V3_CALJA, DYRK2, F7DNP5_CALJA, IQCD, PIN1, RITA1, STYX, BEX4, ENSCJAP00000072519, ENSCJAP00000077371
Mixed, incl. PPIC-type PPIASE domain, and Calcipressin: FAM102B, RCAN1, SYAP1, PIN4, F7F1V3_CALJA, DYRK2, F7DNP5_CALJA, PIN1, STYX, ENSCJAP00000072519, ENSCJAP00000077371
PPIC-type PPIASE domain, and Peptidyl-prolyl cis-trans isomerase, PpiC-type: SYAP1, PIN4, F7F1V3_CALJA, PIN1, ENSCJAP00000072519, ENSCJAP00000077371
Mixed, incl. Brain-expressed X-linked protein, and Axonemal outer doublet: CFAP73, HIPK1, IQCD, RITA1, BEX4
Mostly uncharacterized, incl. Transmembrane protein 106, and Centrosome-associated C terminus: TMEM106B, ANKRD34A, F7I0Y0_CALJA, CCDC190, FBXO31, KLHDC9, KLHDC1, KLHDC2, CARMIL3, NRK, GRN, TMEM106A, ZNF540, TMEM106C, MAP6, ZER1, KBTBD13, F7FHQ9_CALJA, AMN1, ZDHHC12, FAM110B, KLHDC10, PPTC7, C15orf40, FAM110A, CSPP1, AGGF1, FAM110C, ENSCJAP00000069174, ENSCJAP00000070062, FGL2, ENSCJAP00000073191, OR5BS1P, ENSCJAP00000077108
Mixed, incl. Centrosome-associated C terminus, and Ubiquitin-dependent protein catabolic process via the C-end degron rule pathway: TMEM106B, ANKRD34A, F7I0Y0_CALJA, CCDC190, FBXO31, KLHDC9, KLHDC1, KLHDC2, CARMIL3, NRK, GRN, ZNF540, ZER1, KBTBD13, F7FHQ9_CALJA, AMN1, ZDHHC12, FAM110B, KLHDC10, PPTC7, C15orf40, FAM110A, CSPP1, AGGF1, FAM110C, ENSCJAP00000070062, FGL2, ENSCJAP00000073191, OR5BS1P
Mixed, incl. Ubiquitin-dependent protein catabolic process via the C-end degron rule pathway, and Regulation of lysosome organization: TMEM106B, F7I0Y0_CALJA, CCDC190, FBXO31, KLHDC9, KLHDC1, KLHDC2, NRK, GRN, ZNF540, ZER1, KBTBD13, F7FHQ9_CALJA, ZDHHC12, KLHDC10, PPTC7, C15orf40, AGGF1, ENSCJAP00000070062, FGL2, ENSCJAP00000073191
